Reactions with no subsystem in Xanthomonas phaseoli pv. manihotis str. CIO151 (part 1 of 3)
Subsystem of Xam_BiGG_full_media (davidoctaviobotero/Xpm_metabolic_model), a genome-scale metabolic model of Xanthomonas phaseoli pv. manihotis str. CIO151. It holds 699 reactions and 428 genes.

reaction | equation | compartment | EC | gene rule | PMID
ACACT1 | Acetoacetyl-CoA + CoA <-> 2 Acetyl-CoA | cytosol | - | (1185660.4.peg.1581 or 1185660.4.peg.193 or 1185660.4.peg.2235) or (1185660.4.peg.2235 or 1185660.4.peg.709 or 1185660.4.peg.193 or 1185660.4.peg.1581) | -
MNXR14578 | Oxaloacetate + Acetyl-CoA <-> Pyruvate + Malonyl CoA C24H33N7O19P3S | cytosol | - | 1185660.4.peg.3128 | -
MNXR8203 | CoA + MNXM4735 <-> Anthranilate + Malonyl CoA C24H33N7O19P3S | cytosol | - | 1185660.4.peg.1287 | -
MNXR8328 | MNXM4718 + Diphosphate <-> Anthranilate + ATP C10H12N5O13P3 | cytosol | - | 1185660.4.peg.1286 | -
MNXR8994 | NADP+ + CoA + Malonate semialdehyde <-> Malonyl CoA C24H33N7O19P3S + NADPH + H+ | cytosol | - | 1185660.4.peg.2630 | -
MNXR6030 | L-3-Amino-isobutanoate + Pyruvate <-> mmsa + L-Alanine | cytosol | - | 1185660.4.peg.2108 or 1185660.4.peg.2124 | -
Biomass | 0.0761465 L-Cysteine + 0.0908319 UTP C9H11N2O15P3 + 0.00309647 Pyridoxal 5'-phosphate + 0.127801 L-Methionine + 0.010648 MNXM6440 + 0.00309647 Fe2+ + 0.219088 L-Glutamate + 0.120677 L-Tyrosine + 35.5403 H2O + 0.50987 Glycine + 0.246697 L-Arginine + 0.0841036 CTP C9H12N3O14P3 + 0.00309647 Menaquinone 8 + 0.00309647 Zinc + 0.00309647 Magnesium + 0.0472019 L-Tryptophan + 0.00309647 Riboflavin C17H20N4O6 + 0.0250106 MNXM7630 + 0.010648 MNXM5129 + 0.010648 Phosphatidylglycerol (dioctadecanoyl, n-C18:0) + 40.1102 ATP C10H12N5O13P3 + 0.00309647 Siroheme C42H36FeN4O16 + 0.0160207 DATP C10H12N5O12P3 + RNA c + 0.184355 L-Proline + 0.179456 L-Serine + 0.010648 MNXM5124 + 0.200831 L-Asparagine + 0.00309647 Sulfate + protein + 0.0160207 DGTP C10H12N5O13P3 + 0.00309647 5,6,7,8-Tetrahydrofolate + 0.00309647 NAD+ + 0.00309647 Manganese + 0.00309647 CoA + 0.211073 L-Threonine + 0.352233 L-Valine + 0.00309647 Ubiquinone-8 + 0.375389 L-Leucine + 0.285438 L-Lysine + 0.154519 L-Phenylalanine + 0.00309647 Adenosylcobalamin + 0.0250106 Di trans poly cis Undecaprenyl diphosphate C55H89O7P2 + 0.427934 L-Alanine + 0.00309647 Spermidine + 0.241799 L-Isoleucine + 0.010648 MNXM7294 + 0.00309647 NADP+ + 0.00309647 Iron (Fe3+) + 0.00309647 5-Methyltetrahydrofolate + 0.00309647 Calcium + 0.00309647 Chloride + DNA + 0.00309647 S-Adenosyl-L-methionine + 0.00309647 Co2+ + 0.0160207 DTTP C10H13N2O14P3 + 0.010648 MNXM7305 + 0.219088 L-Glutamine + 0.00309647 Copper + 0.010648 Phosphatidylethanolamine (dioctadecanoyl, n-C18:0) + 0.010648 MNXM6297 + 0.00309647 2-Demethylmenaquinone 8 + 0.00309647 Thiamine diphosphate + 0.200831 L-Aspartate + 0.010648 MNXM6175 + 0.00309647 MNXM57 + 0.00309647 ACP + 0.00309647 Protoheme C34H30FeN4O4 + 0.0160207 DCTP C9H12N3O13P3 + 0.0792636 L-Histidine + 0.135407 GTP C10H12N5O14P3 + 0.0250106 Core oligosaccharide lipid A + 0.00309647 Putrescine + 0.00309647 Potassium + 0.00309647 10-Formyltetrahydrofolate + 0.00309647 FAD -> BIOMASS + 0.0250106 MNXM5258 + 40.0562 H+ + 0.484601 Diphosphate + 0.00309647 Apoprotein + 40 ADP C10H12N5O10P2 + 0.00309647 5,6-Dimethylbenzimidazole + 0.00309647 Cobinamide + 39.9969 Phosphate | cytosol | - | unknown gene | -
EX_Biomass_e | BIOMASS <-> | cytosol | - | unknown gene | -
OF_Biomass_Synthesis | 0.2 BIOMASS + 0.8 MNXM22459 -> | cytosol | - | unknown gene | -
MNXR28652 | H+ + MNXM8675 + Undecaprenyl phosphate <-> MNXM5258 + Prenol-45n teichoic acid | cytosol | - | unknown gene and (1185660.4.peg.4401 or 1185660.4.peg.3488) | -
MNXR28653 | MNXM5258 + Prenol-45n teichoic acid-glucose substituted <-> Undecaprenyl phosphate + H+ + MNXM8674 | cytosol | - | (1185660.4.peg.3488 or 1185660.4.peg.4401) and unknown gene | -
MNXR28654 | MNXM12741 + MNXM5258 <-> MNXM8673 + H+ + Undecaprenyl phosphate | cytosol | - | (1185660.4.peg.3488 or 1185660.4.peg.4401) and unknown gene | -
MNXR65498 | MNXM1136 + UDP C9H11N2O12P2 <-> Uridine 5''-diphospho-{beta}-4-deoxy-4-formamido-L-arabinose + Undecaprenyl phosphate | cytosol | - | 1185660.4.peg.706 | -
MNXR67415 | MNXM5258 + Undecaprenyl-diphospho-N-acetylmuramoyl-(N-acetylglucosamine)-L-ala-D-glu-meso-2,6-diaminopimeloyl-D-ala-D-ala <-> Di trans poly cis Undecaprenyl diphosphate C55H89O7P2 + MNXM7630 + H+ | cytosol | - | 1185660.4.peg.3213 or 1185660.4.peg.2843 | -
MNXR55989 | Di trans poly cis Undecaprenyl diphosphate C55H89O7P2 + H2O -> Phosphate + H+ + Undecaprenyl phosphate | cytosol | - | 1185660.4.peg.181 | -
MNXR55990 | Di trans poly cis Undecaprenyl diphosphate C55H89O7P2 + 8 Diphosphate <-> 8 Isopentenyl diphosphate + Farnesyl diphosphate | cytosol | - | 1185660.4.peg.1659 | -
MNXR57329 | Diphosphate + MNXM3403 <-> Farnesyl diphosphate | cytosol | - | 1185660.4.peg.2632 | -
rxn12008 | Isopentenyl diphosphate + All-trans-Heptaprenyl diphosphate -> MNXM53112 + Diphosphate | cytosol | 2.5.1.- | 1185660.4.peg.2670 or 1185660.4.peg.3117 | -
G-12289 | Di trans poly cis Undecaprenyl diphosphate C55H89O7P2 + UDPglucose -> UMP C9H11N2O9P + MXNM5615 | cytosol | - | xanmn_chr08_0038 | -
G-12290 | UDPglucose + MXNM5615 -> UMP C9H11N2O9P + MNXM5639 | cytosol | - | xanmn_chr08_0029 | -
MNXR113143 | MNXM5639 + GDP-D-mannose + H+ -> MNXM2971 + GDP C10H12N5O11P2 | cytosol | - | xanmn_chr08_0034 | -
MNXR113142 | MNXM2971 + H+ + UDP-D-glucuronate -> UDP C9H11N2O12P2 + MNXM2980 | cytosol | - | xanmn_chr08_0031 | -
MNXR113144 | GDP-D-mannose + MNXM2980 -> GDP C10H12N5O11P2 + H+ + MNXM3223 | cytosol | - | xanmn_chr08_0033 | -
MNXR117163 | Acetyl-CoA + MNXM3223 -> MNXM8499 + CoA | cytosol | - | xanmn_chr08_0036 | -
MNXR117165 | Phosphoenolpyruvate + MNXM8499 -> MNXM10150 + Phosphate | cytosol | - | xanmn_chr08_0030 | -
gumBCEJ | MNXM12362 + MNXM10150 -> Di trans poly cis Undecaprenyl diphosphate C55H89O7P2 + MNXM22459 | cytosol | - | xanmn_chr08_0040 and xanmn_chr08_0039 and xanmn_chr08_0037 and xanmn_chr08_0032 | -
G-12296 | MNXM8499 + Acetyl-CoA -> MNXM12362 + CoA | cytosol | - | xanmn_chr08_0035 | -
MNXR55674 | UDP-2,3-bis(3-hydroxytetradecanoyl)glucosamine + LipidX HP <-> UDP C9H11N2O12P2 + H+ + Lipid A Disaccharide | cytosol | - | 1185660.4.peg.1650 | -
MNXR59665 | MNXM5582 + UDP C9H11N2O12P2 + 2 H+ <-> MNXM5324 + MNXM2794 | cytosol | - | 1185660.4.peg.2152 | -
MNXR65450 | UDP C9H11N2O12P2 + MNXM4549 + H+ <-> UDPgalactose + MNXM4550 | cytosol | - | 1185660.4.peg.1650 | -
UDP-alpha-D-glucose:glycogenin alpha-D-glucosyltransferase | UDP C9H11N2O12P2 + MNXM8658 <-> UDPglucose + MNXM93437 | cytosol | 2.4.1.186 | 1185660.4.peg.2519 | -
MNXR94192 | MNXM92389 + UDPglucose -> UDP C9H11N2O12P2 + 5 H+ + Glucosyl-inner core oligosaccharide lipid A | cytosol | - | unknown gene | -
MNXR46338 | H2O + MNXM8263 <-> L-Glutamate + L-Alanine | cytosol | - | (1185660.4.peg.3572 or 1185660.4.peg.1672) or 1185660.4.peg.3472 or 1185660.4.peg.3347 or 1185660.4.peg.231 or 1185660.4.peg.3858 or 1185660.4.peg.231 | -
MNXR63966 | MNXM40494 + H2O <-> L-Aspartate + L-Alanine | cytosol | - | (1185660.4.peg.3572 or 1185660.4.peg.1672) or 1185660.4.peg.3472 or 1185660.4.peg.3347 or 1185660.4.peg.231 or 1185660.4.peg.3858 or 1185660.4.peg.231 | -
MNXR63967 | H2O + MNXM40495 <-> L-Alanine + L-Glutamine | cytosol | - | (1185660.4.peg.3572 or 1185660.4.peg.1672) or 1185660.4.peg.3472 or 1185660.4.peg.3347 or 1185660.4.peg.231 or 1185660.4.peg.3858 or 1185660.4.peg.231 | -
MNXR63968 | H2O + MNXM15783 <-> L-Alanine + Glycine | cytosol | - | (1185660.4.peg.1672 or 1185660.4.peg.3572) or 1185660.4.peg.3472 or 1185660.4.peg.3347 or 1185660.4.peg.231 or 1185660.4.peg.3858 or 1185660.4.peg.231 | -
MNXR63969 | L-Histidine + L-Alanine <-> MNXM40496 + H2O | cytosol | - | (1185660.4.peg.1672 or 1185660.4.peg.3572) or 1185660.4.peg.3472 or 1185660.4.peg.3347 or 1185660.4.peg.231 or 1185660.4.peg.3858 or 1185660.4.peg.231 | -
MNXR80876 | MNXM8868 + H2O + H+ <-> L-Alanine + L-Methionine | cytosol | - | (1185660.4.peg.1672 or 1185660.4.peg.3572) or 1185660.4.peg.3472 or 1185660.4.peg.3347 or 1185660.4.peg.231 or 1185660.4.peg.3858 or 1185660.4.peg.231 | -
MNXR80879 | L-Alanine + L-Threonine <-> H2O + MNXM8264 | cytosol | - | (1185660.4.peg.3572 or 1185660.4.peg.1672) or 1185660.4.peg.3472 or 1185660.4.peg.3347 or 1185660.4.peg.231 or 1185660.4.peg.3858 or 1185660.4.peg.231 | -
MNXR2930 | MNXM123 + S-Methyl-L-methionine <-> 2 L-Methionine + H+ | cytosol | - | 1185660.4.peg.1633 | -
MNXR3495 | MNXM123 + 5-Methyltetrahydrofolate <-> L-Methionine + 5,6,7,8-Tetrahydrofolate | cytosol | - | 1185660.4.peg.1415 or 1185660.4.peg.1417 | -
MNXR63965 | Glycine + L-Methionine <-> H2O + MNXM55287 | cytosol | - | (1185660.4.peg.3572 or 1185660.4.peg.1672) or 1185660.4.peg.3472 or 1185660.4.peg.3347 or 1185660.4.peg.231 or 1185660.4.peg.3858 or 1185660.4.peg.231 | -
GHMT | H2O + Glycine + 5,10-Methylenetetrahydrofolate -> L-Serine + 5,6,7,8-Tetrahydrofolate | cytosol | - | 1185660.4.peg.772 | -
MNXR14768 | MNXM123 + L-Serine <-> H2O + MNXM7231 | cytosol | - | (1185660.4.peg.4405 or 1185660.4.peg.3491) or (1185660.4.peg.3491 or 1185660.4.peg.4405) | -
MNXR15065 | Succinate + H+ + MNXM7231 <-> L-Cysteine + O-Succinyl-L-homoserine | cytosol | - | 1185660.4.peg.2760 | -
MNXR29604 | L-Cysteine + Glycine <-> H2O + MNXM8666 | cytosol | - | (1185660.4.peg.1672 or 1185660.4.peg.3572) or 1185660.4.peg.3472 or 1185660.4.peg.3347 or 1185660.4.peg.231 or 1185660.4.peg.3858 or 1185660.4.peg.231 | -
MNXR79604 | H+ + Acetate + MNXM7231 <-> L-Cysteine + O Acetyl L homoserine C6H11NO4 | cytosol | - | 1185660.4.peg.2760 | -
MNXR93698 | H2O + MNXM7231 -> L-Cysteine + 2-Oxobutanoate + Ammonium | cytosol | - | 1185660.4.peg.3490 or 1185660.4.peg.4403 | -
MNXR14719 | 2-Oxobutanoate + CO2 + NADH <-> D-erythro-3-Methylmalate + NAD+ | cytosol | - | 1185660.4.peg.3285 | -
MNXR28683 | L-Serine + MNXM8379 -> MNXM11393 + 2 H+ + CMP C9H12N3O8P | cytosol | - | 1185660.4.peg.2356 or 1185660.4.peg.3482 | -
MNXR28689 | MNXM11393 + 2 H+ <-> CO2 + MNXM7305 | cytosol | - | 1185660.4.peg.2635 | -
MNXR17268 | CMP C9H12N3O8P + MNXM1516 + H+ <-> CDPethanolamine C11H19N4O11P2 + MNXM3424 | cytosol | - | 1185660.4.peg.819 | -
MNXR17265 | MNXM1516 + H2O <-> MNXM3424 + H+ + Ethanolamine phosphate C2H7NO4P | cytosol | - | 1185660.4.peg.1053 or 1185660.4.peg.2892 | -
MNXR85428 | MNXM3421 + H+ + CMP C9H12N3O8P <-> CDPethanolamine C11H19N4O11P2 + 1-alkyl 2-acylglycerol | cytosol | - | 1185660.4.peg.819 | -
MNXR28716 | MNXM11392 + CMP C9H12N3O8P <-> Glycerol 3-phosphate + MNXM8379 | cytosol | - | 1185660.4.peg.496 or 1185660.4.peg.2313 | -
MNXR80501 | Diphosphate + MNXM8379 <-> CTP C9H12N3O14P3 + MNXM6580 | cytosol | - | 1185660.4.peg.1658 or 1185660.4.peg.503 | -
MNXR28710 | ATP C10H12N5O13P3 + MNXM7958 <-> MNXM6580 + ADP C10H12N5O10P2 | cytosol | - | 1185660.4.peg.885 | -
KDOCT | CTP C9H12N3O14P3 + 3-Deoxy-D-manno-2-octulosonate -> CMP-3-deoxy-D-manno-octulosonate + Diphosphate | cytosol | - | 1185660.4.peg.2317 or (1185660.4.peg.1658 or 1185660.4.peg.503) | -
MNXR71295 | Diphosphate + MNXM3941 <-> CTP C9H12N3O14P3 + H+ + MNXM1491 | cytosol | - | 1185660.4.peg.1763 | -
MNXR80502 | Diphosphate + MNXM8377 <-> CTP C9H12N3O14P3 + MNXM6573 | cytosol | - | 1185660.4.peg.503 or 1185660.4.peg.1658 | -
MNXR28711 | ATP C10H12N5O13P3 + MNXM7956 <-> ADP C10H12N5O10P2 + MNXM6573 | cytosol | - | 1185660.4.peg.885 | -
MNXR80503 | MNXM8382 + Diphosphate <-> CTP C9H12N3O14P3 + MNXM6583 | cytosol | - | 1185660.4.peg.1658 or 1185660.4.peg.503 | -
MNXR28712 | MNXM7961 + ATP C10H12N5O13P3 <-> MNXM6583 + ADP C10H12N5O10P2 | cytosol | - | 1185660.4.peg.885 | -
MNXR80504 | Diphosphate + MNXM8381 <-> CTP C9H12N3O14P3 + MNXM6582 | cytosol | - | 1185660.4.peg.1658 or 1185660.4.peg.503 | -
MNXR28713 | MNXM7960 + ATP C10H12N5O13P3 <-> ADP C10H12N5O10P2 + MNXM6582 | cytosol | - | 1185660.4.peg.885 | -
MNXR80505 | Diphosphate + MNXM8378 <-> CTP C9H12N3O14P3 + MNXM6574 | cytosol | - | 1185660.4.peg.503 or 1185660.4.peg.1658 | -
MNXR28714 | MNXM7957 + ATP C10H12N5O13P3 <-> ADP C10H12N5O10P2 + MNXM6574 | cytosol | - | 1185660.4.peg.885 | -
MNXR80506 | Diphosphate + MNXM8380 <-> CTP C9H12N3O14P3 + MNXM6581 | cytosol | - | 1185660.4.peg.1658 or 1185660.4.peg.503 | -
MNXR28715 | MNXM7959 + ATP C10H12N5O13P3 <-> MNXM6581 + ADP C10H12N5O10P2 | cytosol | - | 1185660.4.peg.885 | -
MNXR28662 | Glycerol 3-phosphate + MNXM5741 -> MNXM9620 + CoA | cytosol | - | 1185660.4.peg.4105 | -
MNXR28671 | MNXM5741 + MNXM9620 -> MNXM6580 + CoA + H+ | cytosol | - | 1185660.4.peg.487 or 1185660.4.peg.176 or 1185660.4.peg.502 | -
MNXR28663 | MNXM5742 + Glycerol 3-phosphate -> MNXM9603 + CoA | cytosol | - | 1185660.4.peg.4105 | -
MNXR28672 | MNXM5742 + MNXM9603 -> CoA + MNXM6573 + H+ | cytosol | - | 1185660.4.peg.487 or 1185660.4.peg.176 or 1185660.4.peg.502 | -
MNXR28664 | Glycerol 3-phosphate + MNXM5743 -> CoA + MNXM9623 | cytosol | - | 1185660.4.peg.4105 | -
MNXR28673 | MNXM9623 + MNXM5743 -> CoA + MNXM6583 + H+ | cytosol | - | 1185660.4.peg.502 or 1185660.4.peg.176 or 1185660.4.peg.487 | -
MNXR28665 | MNXM5744 + Glycerol 3-phosphate -> CoA + MNXM9622 | cytosol | - | 1185660.4.peg.4105 | -
MNXR28674 | MNXM5744 + MNXM9622 -> H+ + CoA + MNXM6582 | cytosol | - | 1185660.4.peg.502 or 1185660.4.peg.487 or 1185660.4.peg.176 | -
MNXR28666 | Glycerol 3-phosphate + MNXM5745 -> MNXM9604 + CoA | cytosol | - | 1185660.4.peg.4105 | -
MNXR28675 | MNXM9604 + MNXM5745 -> CoA + H+ + MNXM6574 | cytosol | - | 1185660.4.peg.502 or 1185660.4.peg.487 or 1185660.4.peg.176 | -
MNXR28667 | Glycerol 3-phosphate + MNXM5746 -> MNXM9621 + CoA | cytosol | - | 1185660.4.peg.4105 | -
MNXR28676 | MNXM9621 + MNXM5746 -> CoA + H+ + MNXM6581 | cytosol | - | 1185660.4.peg.502 or 1185660.4.peg.487 or 1185660.4.peg.176 | -
MNXR28717 | MNXM11358 + CMP C9H12N3O8P <-> Glycerol 3-phosphate + MNXM8377 | cytosol | - | 1185660.4.peg.496 or 1185660.4.peg.2313 | -
MNXR28684 | L-Serine + MNXM8377 -> 2 H+ + MNXM11359 + CMP C9H12N3O8P | cytosol | - | 1185660.4.peg.3482 or 1185660.4.peg.2356 | -
MNXR28690 | MNXM11359 + 2 H+ <-> MNXM7294 + CO2 | cytosol | - | 1185660.4.peg.2635 | -
MNXR28718 | CMP C9H12N3O8P + MNXM11398 <-> MNXM8382 + Glycerol 3-phosphate | cytosol | - | 1185660.4.peg.496 or 1185660.4.peg.2313 | -
MNXR28685 | MNXM8382 + L-Serine -> 2 H+ + MNXM11399 + CMP C9H12N3O8P | cytosol | - | 1185660.4.peg.2356 or 1185660.4.peg.3482 | -
MNXR28691 | 2 H+ + MNXM11399 <-> MNXM7308 + CO2 | cytosol | - | 1185660.4.peg.2635 | -
MNXR28719 | MNXM11396 + CMP C9H12N3O8P <-> Glycerol 3-phosphate + MNXM8381 | cytosol | - | 1185660.4.peg.496 or 1185660.4.peg.2313 | -
MNXR28686 | L-Serine + MNXM8381 -> MNXM11397 + 2 H+ + CMP C9H12N3O8P | cytosol | - | 1185660.4.peg.2356 or 1185660.4.peg.3482 | -
MNXR28692 | MNXM11397 + 2 H+ <-> MNXM7307 + CO2 | cytosol | - | 1185660.4.peg.2635 | -
MNXR28720 | MNXM11360 + CMP C9H12N3O8P <-> Glycerol 3-phosphate + MNXM8378 | cytosol | - | 1185660.4.peg.2313 or 1185660.4.peg.496 | -
MNXR28687 | L-Serine + MNXM8378 -> MNXM11361 + 2 H+ + CMP C9H12N3O8P | cytosol | - | 1185660.4.peg.3482 or 1185660.4.peg.2356 | -
MNXR28693 | 2 H+ + MNXM11361 <-> MNXM7295 + CO2 | cytosol | - | 1185660.4.peg.2635 | -
MNXR28721 | MNXM11394 + CMP C9H12N3O8P <-> Glycerol 3-phosphate + MNXM8380 | cytosol | - | 1185660.4.peg.2313 or 1185660.4.peg.496 | -
MNXR28688 | L-Serine + MNXM8380 -> MNXM11395 + 2 H+ + CMP C9H12N3O8P | cytosol | - | 1185660.4.peg.3482 or 1185660.4.peg.2356 | -
MNXR28694 | MNXM11395 + 2 H+ <-> MNXM7306 + CO2 | cytosol | - | 1185660.4.peg.2635 | -
MNXR69693 | MNXM91691 + CMP C9H12N3O8P <-> CDP-1,2-ditetradecanoylglycerol + Glycerol 3-phosphate | cytosol | - | 1185660.4.peg.2313 or 1185660.4.peg.496 | -
MNXR69813 | CDP-1,2-ditetradecanoylglycerol + L-Serine -> 2 H+ + MNXM92581 + CMP C9H12N3O8P | cytosol | - | 1185660.4.peg.2356 or 1185660.4.peg.3482 | -
MNXR69802 | CO2 + MNXM2859 <-> MNXM92581 + 2 H+ | cytosol | - | 1185660.4.peg.2635 | -
MNXR69694 | MNXM91690 + CMP C9H12N3O8P <-> Glycerol 3-phosphate + CDP-1,2-ditetradec-7-enoylglycerol | cytosol | - | 1185660.4.peg.496 or 1185660.4.peg.2313 | -
MNXR69814 | CDP-1,2-ditetradec-7-enoylglycerol + L-Serine -> MNXM92580 + 2 H+ + CMP C9H12N3O8P | cytosol | - | 1185660.4.peg.3482 or 1185660.4.peg.2356 | -
MNXR94266 | CO2 + MNXM146608 <-> MNXM92580 + 2 H+ | cytosol | - | 1185660.4.peg.2635 | -
MNXR8219 | cmp_nate + MNXM3907 <-> MNXM4462 + CMP C9H12N3O8P | cytosol | - | 1185660.4.peg.3117 or 1185660.4.peg.2670 | -
MNXR85248 | cmp_nate + MNXM145618 <-> CMP C9H12N3O8P + 2 H+ + MNXM5051 | cytosol | - | 1185660.4.peg.3117 or 1185660.4.peg.2670 | -
MNXR85306 | cmp_nate + MNXM5618 <-> MNXM3909 + H+ + CMP C9H12N3O8P | cytosol | - | 1185660.4.peg.2670 or 1185660.4.peg.3117 | -
MNXR85308 | N-Acetylneuraminate + MNXM2348 <-> MNXM3909 + H2O | cytosol | - | 1185660.4.peg.1420 or 1185660.4.peg.1308 or 1185660.4.peg.3662 | -
MNXR94061 | cmp_nate + MNXM7555 <-> MNXM44103 + H+ + CMP C9H12N3O8P | cytosol | - | 1185660.4.peg.2670 or 1185660.4.peg.3117 | -
MNXR69337 | Glycerol 3-phosphate + H+ + MNXM65309 -> 1-octadec-11-enoyl-sn-glycerol 3-phosphate + H2O | cytosol | - | 1185660.4.peg.477 | - Closed in the default model.
MNXR69749 | H2O + 1,2-dioctadec-11-enoyl-sn-glycerol 3-phosphate <-> 1-octadec-11-enoyl-sn-glycerol 3-phosphate + MNXM65309 | cytosol | - | 1185660.4.peg.1329 | -
MNXR69352 | Glycerol 3-phosphate + MNXM65309 + H+ <-> 2-octadec-11-enoyl-sn-glycerol 3-phosphate + H2O | cytosol | - | 1185660.4.peg.477 | -
MNXR69727 | H2O + 1,2-dioctadec-11-enoyl-sn-glycerol 3-phosphate <-> MNXM65309 + 2-octadec-11-enoyl-sn-glycerol 3-phosphate | cytosol | - | 1185660.4.peg.1329 | -
MNXR80383 | MNXM114214 + H2O <-> MNXM65309 + Sn-Glycero-3-phosphoethanolamine | cytosol | - | 1185660.4.peg.477 | -
MNXR80406 | MNXM114214 + MNXM65309 -> H2O + Phosphatidylethanolamine (dioctadec-11-enoyl, n-C18:1) | cytosol | - | 1185660.4.peg.1329 | - Closed in the default model.
MNXR94220 | MNXM146496 + H2O <-> MNXM65309 + Sn-Glycero-3-phosphoethanolamine | cytosol | - | 1185660.4.peg.477 | -
MNXR94248 | MNXM146496 + MNXM65309 -> Phosphatidylethanolamine (dioctadec-11-enoyl, n-C18:1) + H2O | cytosol | - | 1185660.4.peg.1329 | - Closed in the default model.
MNXR94255 | MNXM146500 + MNXM65309 -> Phosphatidylglycerol (dioctadec-11-enoyl, n-C18:1) + H2O | cytosol | - | 1185660.4.peg.1329 | - Closed in the default model.
MNXR69763 | Phosphatidylglycerol (dioctadec-11-enoyl, n-C18:1) + H2O -> MNXM6608 + MNXM65309 | cytosol | - | 1185660.4.peg.1329 | - Closed in the default model.
fatty-acid--CoA ligase (octadecenoate) | MNXM65309 + ATP C10H12N5O13P3 + CoA -> Octadecenoyl-CoA (n-C18:1CoA) + Diphosphate + AMP C10H12N5O7P | cytosol | - | 1185660.4.peg.3392 or 1185660.4.peg.1922 | -
MNXR69346 | MNXM6608 + H2O -> Glycerophosphoglycerol + MNXM65309 | cytosol | - | 1185660.4.peg.477 | - Closed in the default model.
MNXR94199 | MNXM147677 + H2O <-> Glycerophosphoglycerol + Tetradecenoate (n-C14:1) | cytosol | - | 1185660.4.peg.477 | -
MNXR94200 | Glycerophosphoglycerol + Hexadecanoate (n-C16:0) + H+ -> H2O + MNXM147675 | cytosol | - | 1185660.4.peg.477 | - Closed in the default model.
MNXR94263 | Hexadecanoate (n-C16:0) + H+ + MNXM147675 -> H2O + Phosphatidylglycerol (dihexadecanoyl, n-C16:0) | cytosol | - | 1185660.4.peg.1329 | - Closed in the default model.
MNXR80553 | 2 Phosphatidylglycerol (dihexadecanoyl, n-C16:0) <-> MNXM6370 + Glycerol | cytosol | - | 1185660.4.peg.4257 or 1185660.4.peg.4173 or 1185660.4.peg.9 or 1185660.4.peg.3980 | -
MNXR80555 | Glycerol + MNXM6440 <-> 2 Phosphatidylglycerol (dioctadecanoyl, n-C18:0) | cytosol | - | 1185660.4.peg.9 or 1185660.4.peg.3980 or 1185660.4.peg.4173 or 1185660.4.peg.4257 | -
MNXR94254 | MNXM146501 + H+ + Octadecanoate (n-C18:0) <-> Phosphatidylglycerol (dioctadecanoyl, n-C18:0) + H2O | cytosol | - | 1185660.4.peg.1329 | -
MNXR94265 | MNXM147676 + H+ + Octadecanoate (n-C18:0) <-> Phosphatidylglycerol (dioctadecanoyl, n-C18:0) + H2O | cytosol | - | 1185660.4.peg.1329 | -
MNXR80556 | 2 MNXM5129 <-> MNXM6297 + Glycerol | cytosol | - | 1185660.4.peg.3980 or 1185660.4.peg.9 or 1185660.4.peg.4173 or 1185660.4.peg.4257 | -
MNXR80557 | 2 MNXM5124 <-> MNXM6175 + Glycerol | cytosol | - | 1185660.4.peg.9 or 1185660.4.peg.3980 or 1185660.4.peg.4257 or 1185660.4.peg.4173 | -
MNXR80558 | MNXM18772 + Glycerol <-> 2 MNXM5132 | cytosol | - | 1185660.4.peg.4173 or 1185660.4.peg.4257 or 1185660.4.peg.9 or 1185660.4.peg.3980 | -
MNXR80559 | 2 MNXM5131 <-> MNXM6301 + Glycerol | cytosol | - | 1185660.4.peg.3980 or 1185660.4.peg.9 or 1185660.4.peg.4173 or 1185660.4.peg.4257 | -
MNXR80560 | 2 MNXM5125 <-> MNXM6176 + Glycerol | cytosol | - | 1185660.4.peg.4257 or 1185660.4.peg.4173 or 1185660.4.peg.3980 or 1185660.4.peg.9 | -
MNXR80561 | 2 MNXM5130 <-> Glycerol + MNXM6298 | cytosol | - | 1185660.4.peg.9 or 1185660.4.peg.3980 or 1185660.4.peg.4257 or 1185660.4.peg.4173 | -
MNXR94338 | 2 MNXM145672 <-> Glycerol + MNXM6335 | cytosol | - | 1185660.4.peg.4257 or 1185660.4.peg.4173 or 1185660.4.peg.3980 or 1185660.4.peg.9 | -
MNXR94202 | H2O + MNXM147676 <-> Glycerophosphoglycerol + H+ + Octadecanoate (n-C18:0) | cytosol | - | 1185660.4.peg.477 | -
MNXR94224 | Glycerophosphoglycerol + Hexadecanoate (n-C16:0) + H+ -> MNXM146342 + H2O | cytosol | - | 1185660.4.peg.477 | - Closed in the default model.
MNXR94252 | MNXM146342 + Hexadecanoate (n-C16:0) + H+ -> Phosphatidylglycerol (dihexadecanoyl, n-C16:0) + H2O | cytosol | - | 1185660.4.peg.1329 | - Closed in the default model.
MNXR94226 | H2O + MNXM146501 <-> Glycerophosphoglycerol + H+ + Octadecanoate (n-C18:0) | cytosol | - | 1185660.4.peg.477 | -
MNXR80405 | MNXM114214 + 3 H+ + Octadecanoate (n-C18:0) -> H2O + Phosphatidylethanolamine (dioctadecanoyl, n-C18:0) | cytosol | - | 1185660.4.peg.1329 | - Closed in the default model.
MNXR94195 | H2O + MNXM147672 <-> Sn-Glycero-3-phosphoethanolamine + Tetradecenoate (n-C14:1) | cytosol | - | 1185660.4.peg.477 | -
MNXR3277 | Sn-Glycero-3-phosphoethanolamine + Tetradecanoate (n-C14:0) + H+ <-> H2O + MNXM6598 | cytosol | - | 1185660.4.peg.477 | -
MNXR4335 | MNXM6598 + Tetradecanoate (n-C14:0) + H+ <-> H2O + MNXM2859 | cytosol | - | 1185660.4.peg.1329 | -
MNXR4313 | MNXM3446 + Tetradecanoate (n-C14:0) + H+ <-> H2O + MNXM2859 | cytosol | - | 1185660.4.peg.1329 | -
MNXR3279 | Hexadecanoate (n-C16:0) + H+ + Sn-Glycero-3-phosphoethanolamine <-> H2O + MNXM6600 | cytosol | - | 1185660.4.peg.477 | -
MNXR94258 | Hexadecanoate (n-C16:0) + MNXM6600 + H+ <-> H2O + Phosphatidylethanolamine (dihexadecanoyl, n-C16:0) | cytosol | - | 1185660.4.peg.1329 | -
MNXR3312 | Tetradecanoate (n-C14:0) + Sn-Glycero-3-phosphoethanolamine + H+ <-> H2O + MNXM3446 | cytosol | - | 1185660.4.peg.477 | -
MNXR94194 | H2O + MNXM147670 <-> Dodecanoate (n-C12:0) + H+ + Sn-Glycero-3-phosphoethanolamine | cytosol | - | 1185660.4.peg.477 | -
MNXR94217 | H2O + MNXM146494 <-> Dodecanoate (n-C12:0) + H+ + Sn-Glycero-3-phosphoethanolamine | cytosol | - | 1185660.4.peg.477 | -
MNXR94245 | Dodecanoate (n-C12:0) + MNXM146494 + H+ -> Phosphatidylethanolamine (didodecanoyl, n-C12:0) + H2O | cytosol | - | 1185660.4.peg.1329 | - Closed in the default model.
MNXR94256 | Dodecanoate (n-C12:0) + MNXM147670 + H+ <-> Phosphatidylethanolamine (didodecanoyl, n-C12:0) + H2O | cytosol | - | 1185660.4.peg.1329 | -
MNXR94249 | Dodecanoate (n-C12:0) + MNXM146498 + H+ -> H2O + Phosphatidylglycerol (didodecanoyl, n-C12:0) | cytosol | - | 1185660.4.peg.1329 | - Closed in the default model.
MNXR94260 | Dodecanoate (n-C12:0) + MNXM147673 + H+ -> H2O + Phosphatidylglycerol (didodecanoyl, n-C12:0) | cytosol | - | 1185660.4.peg.1329 | - Closed in the default model.
MNXR92341 | Stearoyl-CoA (n-C18:0CoA) + Glycerol 3-phosphate -> CoA + 1-octadecanoyl-sn-glycerol 3-phosphate | cytosol | - | 1185660.4.peg.4105 | -
MNXR94334 | Stearoyl-CoA (n-C18:0CoA) + 1-octadecanoyl-sn-glycerol 3-phosphate -> CoA + 1,2-dioctadecanoyl-sn-glycerol 3-phosphate | cytosol | - | 1185660.4.peg.502 or 1185660.4.peg.487 or 1185660.4.peg.176 | -
MNXR94183 | MNXM146748 + ATP C10H12N5O13P3 <-> H+ + ADP C10H12N5O10P2 + 1,2-dioctadecanoyl-sn-glycerol 3-phosphate | cytosol | - | 1185660.4.peg.885 | -
MNXR15510 | Glycine + MNXM1183 <-> Glycochenodeoxycholate + H2O | cytosol | - | 1185660.4.peg.1822 or 1185660.4.peg.2057 or 1185660.4.peg.3651 | -
MNXR2832 | ATP C10H12N5O13P3 + Gamma-L-Glutamyl-L-cysteine + Glycine -> Phosphate + MNXM57 + H+ + ADP C10H12N5O10P2 | cytosol | - | 1185660.4.peg.2826 | -
MNXR2826 | NADPH + H+ + Oxidized glutathione <-> 2 MNXM57 + NADP+ | cytosol | - | 1185660.4.peg.2659 | -
MNXR31648 | MNXM57 + H2O <-> L-Glutamate + Cys Gly C5H10N2O3S | cytosol | - | 1185660.4.peg.302 or 1185660.4.peg.3279 or 1185660.4.peg.2166 | -
AOOA | L-Glutamate + 3-(Imidazol-4-yl)-2-oxopropyl phosphate <-> L-Histidinol phosphate + 2-Oxoglutarate | cytosol | - | unknown gene and 1185660.4.peg.1874 | -
MNXR32524 | 2-Hydroxy-3-(4-hydroxyphenyl)propenoate + L-Glutamate <-> 2-Oxoglutarate + L-Tyrosine | cytosol | - | (1185660.4.peg.3324 or 1185660.4.peg.655) or (1185660.4.peg.1874 and unknown gene) | -
MNXR33771 | 2-Oxoglutarate + 4-Hydroxy-L-glutamate <-> L-Glutamate + 4 Hydroxy 2 oxoglutarate C5H4O6 | cytosol | - | 1185660.4.peg.3324 or 1185660.4.peg.655 | -
MNXR33807 | L-Glutamate + ATP C10H12N5O13P3 <-> ADP C10H12N5O10P2 + MNXM4027 | cytosol | - | 1185660.4.peg.3372 | -
MNXR63973 | L-Glutamate + Glycine <-> MNXM55454 + H2O | cytosol | - | (1185660.4.peg.3572 or 1185660.4.peg.1672) or 1185660.4.peg.3472 or 1185660.4.peg.3347 or 1185660.4.peg.231 or 1185660.4.peg.3858 or 1185660.4.peg.231 | -
MNXR74185 | MNXM1014 + L-Glutamate <-> MNXM11629 + H2O | cytosol | - | 1185660.4.peg.3279 or 1185660.4.peg.302 or 1185660.4.peg.2166 | -
MNXR79548 | L-Glutamate + MNXM114147 <-> L-Isoleucine + 2-Oxoglutarate | cytosol | - | 1185660.4.peg.953 | -
MNXR70375 | Thiamine diphosphate + 2-Oxoglutarate + H+ -> CO2 + MNXM3480 | cytosol | - | 1185660.4.peg.1389 | -
MNXR79613 | MNXM3480 + Lipoamide C8H15NOS2 <-> Thiamine diphosphate + S Succinyldihydrolipoamide C12H20NO4S2 | cytosol | - | 1185660.4.peg.1389 | -
MNXR80306 | Lipoamide C8H15NOS2 + 2-Methyl-1-hydroxypropyl-ThPP <-> Thiamine diphosphate + MNXM5034 + H+ | cytosol | - | 1185660.4.peg.414 and 1185660.4.peg.415 | -
MNXR79575 | Dihydrolipoamide C8H17NOS2 + Isobutyryl-CoA <-> MNXM5034 + CoA + 2 H+ | cytosol | - | 1185660.4.peg.412 | -
MNXR80308 | Thiamine diphosphate + MNXM114147 + H+ -> 2-Methyl-1-hydroxybutyl-ThPP + CO2 | cytosol | - | 1185660.4.peg.415 and 1185660.4.peg.414 | -
MNXR80309 | 2-Methyl-1-hydroxybutyl-ThPP + Lipoamide C8H15NOS2 <-> Thiamine diphosphate + MNXM5588 + H+ | cytosol | - | 1185660.4.peg.415 and 1185660.4.peg.414 | -
MNXR80058 | 2-Methylbutanoyl-CoA + Dihydrolipoamide C8H17NOS2 <-> CoA + H+ + MNXM5588 | cytosol | - | 1185660.4.peg.412 | -
MNXR93748 | MNXM114147 + H+ + NADH + Ammonium <-> H2O + L-Isoleucine + NAD+ | cytosol | - | 1185660.4.peg.1583 | -
MNXR79647 | L-Glutamate + MNXM1014 + H+ -> MNXM8633 + H2O + CO2 | cytosol | - | 1185660.4.peg.2166 or 1185660.4.peg.302 or 1185660.4.peg.3279 | -
MNXR29607 | Glycine + L-Tyrosine <-> MNXM8671 + H2O | cytosol | - | (1185660.4.peg.1672 or 1185660.4.peg.3572) or 1185660.4.peg.3472 or 1185660.4.peg.3347 or 1185660.4.peg.231 or 1185660.4.peg.3858 or 1185660.4.peg.231 | -
MNXR3231 | (R)-S-Lactoylglutathione <-> MNXM57 + Methylglyoxal | cytosol | - | 1185660.4.peg.3703 | -
MNXR84885 | Hydrogen sulfide + 2 H+ + hso3 + Oxidized glutathione <-> 2 MNXM57 + Thiosulfate | cytosol | - | 1185660.4.peg.162 | -
MNXR70329 | hso3 + H+ + Mercaptopyruvate <-> Pyruvate + Thiosulfate | cytosol | - | 1185660.4.peg.1115 | -
MNXR72719 | hso3 + Pyruvate + H+ <-> MNXM4995 | cytosol | - | 1185660.4.peg.3703 | -
MNXR7297 | L-Lysine + Pyruvate + H+ + NADPH <-> H2O + NADP+ + MNXM3966 | cytosol | - | 1185660.4.peg.3138 | -
MNXR8404 | Pyruvate + H+ + Beta-Alanine + NADH <-> MNXM3765 + H2O + NAD+ | cytosol | - | 1185660.4.peg.892 | -
MNXR84576 | Pyruvate + (S)-Methylmalonyl-CoA <-> Oxaloacetate + Propanoyl-CoA | cytosol | - | 1185660.4.peg.3128 | -
MNXR7118 | MNXM1509 <-> Acetyl-CoA + Oxaloacetate | cytosol | - | 1185660.4.peg.4543 | -
MNXR7792 | CoA + MNXM4520 <-> Acetyl-CoA + Chloramphenicol | cytosol | - | 1185660.4.peg.1988 or 1185660.4.peg.2761 or 1185660.4.peg.2762 | -
MNXR71850 | Phosphoenolpyruvate + CO2 + IDP C10H11N4O11P2 <-> Oxaloacetate + ITP C10H11N4O14P3 | cytosol | - | 1185660.4.peg.3790 | -
MNXR8691 | L-Aspartate + Prephenate <-> L-Arogenate + Oxaloacetate | cytosol | - | (1185660.4.peg.1488 or 1185660.4.peg.3251) or 1185660.4.peg.2157 | -
MNXR29606 | Glycine + L-Phenylalanine <-> MNXM8669 + H2O | cytosol | - | (1185660.4.peg.1672 or 1185660.4.peg.3572) or 1185660.4.peg.3472 or 1185660.4.peg.3347 or 1185660.4.peg.231 or 1185660.4.peg.3858 or 1185660.4.peg.231 | -
MNXR5927 | H2O + Glycocholate <-> Glycine + Cholate c | cytosol | - | 1185660.4.peg.2057 or 1185660.4.peg.1822 or 1185660.4.peg.3651 | -
MNXR5856 | H2O + Taurocholic acid C26H45NO7S <-> Taurine C2H7NO3S + Cholate c | cytosol | - | 1185660.4.peg.2057 or 1185660.4.peg.1822 or 1185660.4.peg.3651 | -
MNXR5910 | CoA + H+ + Cholate c <-> Choloyl-CoA(4-) + H2O | cytosol | - | 1185660.4.peg.1539 | -
MNXR47135 | L-Arginine + Taurine C2H7NO3S <-> Ornithine + MNXM3363 | cytosol | - | 1185660.4.peg.933 | -
MNXR40035 | D-Ornithine <-> Ornithine | cytosol | - | 1185660.4.peg.1548 | -
MNXR40622 | Ornithine + 4 Guanidinobutanoate C5H11N3O2 <-> L-Arginine + 4-Aminobutanoate | cytosol | - | 1185660.4.peg.933 | -
MNXR6493 | D-Arginine <-> L-Arginine | cytosol | - | 1185660.4.peg.1548 | -
MNXR79735 | MNXM1937 + Phosphate + H+ <-> L-Arginine + Glyceraldehyde 3-phosphate | cytosol | - | 1185660.4.peg.2692 | -
MNXR6631 | MNXM1183 + Taurine C2H7NO3S <-> H2O + Taurochenodeoxycholate | cytosol | - | 1185660.4.peg.3651 or 1185660.4.peg.2057 or 1185660.4.peg.1822 | -
MNXR85234 | MNXM57907 + Taurine C2H7NO3S <-> H2O + MNXM9132 | cytosol | - | 1185660.4.peg.3651 or 1185660.4.peg.2057 or 1185660.4.peg.1822 | -
MNXR63971 | L-Asparagine + Glycine <-> H2O + MNXM55268 | cytosol | - | (1185660.4.peg.3572 or 1185660.4.peg.1672) or 1185660.4.peg.3472 or 1185660.4.peg.3347 or 1185660.4.peg.231 or 1185660.4.peg.3858 or 1185660.4.peg.231 | -
MNXR63972 | Glycine + L-Glutamine <-> MNXM55276 + H2O | cytosol | - | (1185660.4.peg.3572 or 1185660.4.peg.1672) or 1185660.4.peg.3472 or 1185660.4.peg.3347 or 1185660.4.peg.231 or 1185660.4.peg.3858 or 1185660.4.peg.231 | -
MNXR63975 | L-Aspartate + Glycine <-> MNXM55269 + H2O | cytosol | - | (1185660.4.peg.1672 or 1185660.4.peg.3572) or 1185660.4.peg.3472 or 1185660.4.peg.3347 or 1185660.4.peg.231 or 1185660.4.peg.3858 or 1185660.4.peg.231 | -
MNXR85233 | MNXM57907 + Glycine <-> MNXM8677 + H2O | cytosol | - | 1185660.4.peg.3651 or 1185660.4.peg.2057 or 1185660.4.peg.1822 | -
MNXR94492 | H2O + MNXM126241 <-> L-Leucine + Glycine | cytosol | - | (1185660.4.peg.3572 or 1185660.4.peg.1672) or 1185660.4.peg.3472 or 1185660.4.peg.3347 or 1185660.4.peg.231 or 1185660.4.peg.3858 or 1185660.4.peg.231 | -
MNXR6539 | L-Leucine + Benzyl alcohol + CO2 <-> H2O + H+ + MNXM4724 | cytosol | - | 1185660.4.peg.1497 | -
MNXR93704 | H+ + NADH + 4-Methyl-2-oxopentanoate + Ammonium <-> L-Leucine + H2O + NAD+ | cytosol | - | 1185660.4.peg.1583 | -
Acyl-CoA dehydrogenase (decanoyl-CoA) | NADH + Trans-Dec-2-enoyl-CoA + H+ -> Decanoyl-CoA (n-C10:0CoA) + NAD+ | cytosol | 1.3.99.3 | 1185660.4.peg.2776 | -
Acyl-CoA dehydrogenase (dodecanoyl-CoA) | NADH + H+ + Trans-Dodec-2-enoyl-CoA -> Dodecanoyl-CoA (n-C12:0CoA) + NAD+ | cytosol | - | 1185660.4.peg.2776 | -
AGGPR | NADPH + N-Acetyl-L-glutamyl 5-phosphate + H+ -> NADP+ + N-Acetyl-L-glutamate 5-semialdehyde + Phosphate | cytosol | - | 1185660.4.peg.2002 | -
R311-RXN | H2O + Acrylamide -> Acrylic acid + Ammonium | cytosol | 3.5.1.4 | 1185660.4.peg.2410 or 1185660.4.peg.1978 | -
DMPH | H2O + DGMP C10H12N5O7P -> Deoxyguanosine + Phosphate | cytosol | - | 1185660.4.peg.1452 | -
2-Dehydro-3-deoxy-D-gluconate exchange | 2-Dehydro-3-deoxy-D-gluconate <-> | extracellular space | - | unknown gene | -
EX 4hbz LPAREN e RPAREN | 4-Hydroxybenzoate <-> | extracellular space | - | unknown gene | -
Acetate exchange | Acetate <-> | extracellular space | - | unknown gene | -
Acetaldehyde exchange | Acetaldehyde <-> | extracellular space | - | unknown gene | -
N-Acetyl-D-glucosamine exchange | N-Acetyl-D-glucosamine <-> | extracellular space | - | unknown gene | -